# E2F1
Organism: Homo sapiens
Evidence: text mining, prediction, high-throughput screens or automatic expansion of pathway diagrams; not curated as such by hand
Identifier: Q01094
Protein name: Transcription factor E2F1

Text-mined or predicted regulation:
- CCNH (Cyclin-H) acts on E2F1 [Sparser; PMID 17050006]
- CIP2A (Protein CIP2A) acts on E2F1 [Sparser; PMID 23306062]
- INSR (Insulin receptor) acts on E2F1 [Sparser; PMID 28812991]
- MAPK14 (Mitogen-activated protein kinase 14) acts on E2F1 [NetworKIN; PMID 17570479]
- NR2C2 (Nuclear receptor subfamily 2 group C member 2) acts on E2F1 [Sparser; PMID 26724859]
- PRKCA (Protein kinase C alpha type) acts on E2F1 [NetworKIN; PMID 17570479]
- PRKDC (DNA-dependent protein kinase catalytic subunit) acts on E2F1 [NetworKIN; PMID 17570479]
- RPS6KA3 (Ribosomal protein S6 kinase alpha-3) acts on E2F1 [NetworKIN; PMID 17570479]
- E2F5 (Transcription factor E2F5) induces transcription of E2F1 [GEREDB; PMID 18385796]
- GLI2 (Transcription activator GLI2) induces transcription of E2F1 [TFactS, DoRothEA confidence D; PMID 14691458]
- LEF1 (Lymphoid enhancer-binding factor 1) induces transcription of E2F1 [TFactS, DoRothEA confidence D; PMID 17980157]
- MYOD1 (Myoblast determination protein 1) induces transcription of E2F1 [GEREDB; PMID 11570822]
- NKX2-5 (Homeobox protein Nkx-2.5) represses transcription of E2F1 [GEREDB; PMID 19148830]
- SMAD7 (SMAD family member 7) represses transcription of E2F1 [GEREDB; PMID 15023526]
- THRB (Thyroid hormone receptor beta) induces transcription of E2F1 [TFactS, DoRothEA confidence D; PMID 12511608]
- Transcription factors without a cited paper, each regulates transcription of E2F1: CTCF, EGR1, ETS1, GATA2, HNF4A, SPI1, STAT1, TFAP2C [PAZAR, DoRothEA confidence D]; SP3 [FANTOM4, DoRothEA confidence D]
- Phosphorylation at Ser31 by CHEK2 [REACH; PMID 20860841, 27679857]; INSR [Sparser; PMID 28812991]; PRKDC [KEA; PMID 17570479]
- Phosphorylation at Thr68 by ATM [REACH; PMID 32541902]
- Phosphorylation at Ser332 by MAP3K7 [Sparser; PMID 26724859]; GSK3B [KEA; PMID 17570479]; NR2C2 [Sparser; PMID 26724859]; CDK7 [PhosphoNetworks]
- Phosphorylation at Ser337 by TBK1 [Sparser; PMID 26724859]; GSK3B [KEA; PMID 17570479]; CDK2 [KEA; PMID 17570479]; NR2C2 [Sparser; PMID 26724859]; MAPK1 [KEA; PMID 17570479]; MAPK14 [KEA; PMID 17570479]; CDK7 [PhosphoNetworks]
- Phosphorylation at Ser364 by ATM [REACH; PMID 20860841, 23219173, 27679857]; MAPKAPK2 [REACH, RLIMS-P, Sparser; PMID 22802261]; CIP2A [Sparser; PMID 23306062]; PRKCA [KEA; PMID 17570479]; RPS6KA3 [KEA; PMID 17570479]
- Phosphorylation at Ser375 by CDK2 [REACH, Sparser; PMID 16213134, 25101673]
- Phosphorylation at Ser382 by CHEK2 [PhosphoNetworks]
- Phosphorylation at Thr433 by CCNH [Sparser; PMID 17050006]